Organism: Secale cereale
Source: MapMan bin assignment (PLAZA 5.0)

Genes assigned to this bin (1):
- GWHGASIY017277

MapMan bin: RNA biosynthesis > RNA polymerase II-dependent transcription > transcription co-activation > SAGA complex > DUB histone deubiquitinating module > component SUS1/ENY2
Identifier: 15.3.4.3.2.3
Parent bin: RNA biosynthesis > RNA polymerase II-dependent transcription > transcription co-activation > SAGA complex > DUB histone deubiquitinating module
